Lipopolysaccharide biosynthesis in Pseudoxanthomonas wuyuanensis

Class: Bacterial outer membrane biogenesis. Proteins placed by automatic annotation (unreviewed entries).

Member: 3-deoxy-8-phosphooctulonate synthase (EC 2.5.1.55). Genes: kdsA (SAMN06296416_11178, A0A286DE44)
  D-arabinose 5-phosphate + phosphoenolpyruvate + H2O = 3-deoxy-alpha-D-manno-2-octulosonate-8-phosphate + phosphate [RHEA:14053]
Member: Kdo2-lipid IVA acyltransferase (EC 2.3.1.241). Genes: lpxL (SAMN06296416_103126, A0A286D6A1)
  an alpha-Kdo-(2->4)-alpha-Kdo-(2->6)-lipid IVA + a fatty acyl-[ACP] = an alpha-Kdo-(2->4)-alpha-Kdo-(2->6)-(acyl)-lipid IVA + holo-[ACP] [RHEA:69396]
